Pathway: Glycosylphosphatidylinositol (GPI)-anchor biosynthesis - Nelumbo nucifera (sacred lotus)
KEGG pathway nnu00563
Organism: Nelumbo nucifera (sacred lotus) (Eukaryotes > Plants > Eudicots > Lotus family)
Derived from the reference map by orthology, which does not show that the pathway is active here.
Class: Metabolism > Glycan biosynthesis and metabolism

[Reactions]
  1-Phosphatidyl-D-myo-inositol => (GlcNAc)1 (Ino-P)1. UDP-N-acetyl-D-glucosamine + 1-Phosphatidyl-D-myo-inositol <=> UDP + G00143 (R05916, EC 2.4.1.198). Catalysed by phosphatidylinositol N-acetylglucosaminyltransferase subunit A: SETH2 (104594212); phosphatidylinositol N-acetylglucosaminyltransferase subunit C: SETH1 (104601221).
